DNA replication - Remersonia thermophila
KEGG pathway rthe03030
Organism: Remersonia thermophila (Eukaryotes > Fungi > Ascomycetes > Sordariomycetes)
Genes are placed on KEGG's reference pathway by orthology. The organism may not use every step.
Class: Genetic Information Processing > Replication and repair

[Genes]
VTJ83DRAFT_1915 (98122771): DNA replication licensing factor MCM5 [K02209; EC 5.6.2.3]
VTJ83DRAFT_2371 (98123278): DNA replication licensing factor MCM7 [K02210; EC 5.6.2.3]
VTJ83DRAFT_2411 (98123323): DNA replication licensing factor MCM4 [K02212; EC 5.6.2.3]
VTJ83DRAFT_1283 (98122069): DNA polymerase alpha subunit A [K02320; EC 2.7.7.7]
VTJ83DRAFT_3849 (98124916): DNA polymerase alpha subunit B [K02321]
VTJ83DRAFT_6065 (98127379): DNA polymerase epsilon subunit 1 [K02324; EC 2.7.7.7]
VTJ83DRAFT_7195 (98128634): DNA polymerase epsilon subunit 2 [K02325; EC 2.7.7.7]
VTJ83DRAFT_1895 (98122748): DNA polymerase delta subunit 1 [K02327; EC 2.7.7.7]
VTJ83DRAFT_3460 (98124485): DNA polymerase delta subunit 2 [K02328]
VTJ83DRAFT_3991 (98125074): DNA replication licensing factor MCM2 [K02540; EC 5.6.2.3]
VTJ83DRAFT_5033 (98126233): DNA replication licensing factor MCM3 [K02541; EC 5.6.2.3]
VTJ83DRAFT_4150 (98125252): DNA replication licensing factor MCM6 [K02542; EC 5.6.2.3]
VTJ83DRAFT_3163 (98124155): DNA primase small subunit [K02684; EC 2.7.7.102]
VTJ83DRAFT_3343 (98124355): DNA primase large subunit [K02685]
VTJ83DRAFT_1493 (98122302): ribonuclease HI [K03469; EC 3.1.26.4]
VTJ83DRAFT_7505 (98128979): ribonuclease HI [K03469; EC 3.1.26.4]
VTJ83DRAFT_5028 (98126227): DNA polymerase delta subunit 3 [K03504]
VTJ83DRAFT_6427 (98127781): DNA polymerase delta subunit 4 [K03505]
VTJ83DRAFT_3157 (98124148): flap endonuclease-1 [K04799; EC 3.1.-.-]
VTJ83DRAFT_2263 (98123158): proliferating cell nuclear antigen [K04802]
VTJ83DRAFT_7254 (98128700): replication factor A1 [K07466]
VTJ83DRAFT_4948 (98126137): replication factor A2 [K10739]
VTJ83DRAFT_5865 (98127156): replication factor A3 [K10740]
VTJ83DRAFT_5483 (98126732): DNA replication ATP-dependent helicase/nuclease Dna2 [K10742; EC 5.6.2.3, 3.1.-.-]
VTJ83DRAFT_6239 (98127572): ribonuclease H2 subunit A [K10743; EC 3.1.26.4]
VTJ83DRAFT_4154 (98125256): ribonuclease H2 subunit C [K10745]
VTJ83DRAFT_1163 (98121936): DNA ligase 1 [K10747; EC 6.5.1.1, 6.5.1.6, 6.5.1.7]
VTJ83DRAFT_6820 (98128218): replication factor C subunit 1 [K10754]
VTJ83DRAFT_1985 (98122848): replication factor C subunit 2/4 [K10755]
VTJ83DRAFT_5661 (98126930): replication factor C subunit 2/4 [K10755]
VTJ83DRAFT_6818 (98128215): replication factor C subunit 3/5 [K10756]
VTJ83DRAFT_6954 (98128366): replication factor C subunit 3/5 [K10756]
